Organism: Kaustia mangrovi. Proteins placed by automatic annotation (unreviewed entries).

Sub-pathway: L-glutamate from L-proline
Step 2 of 2: L-glutamate gamma-semialdehyde dehydrogenase (EC 1.2.1.88); proline dehydrogenase (EC 1.5.5.2). Genes: putA (HW532_02195, A0A7S8HB03)
  L-glutamate 5-semialdehyde + NAD(+) + H2O = L-glutamate + NADH + 2 H(+) [RHEA:30235]
  L-proline + a quinone = (S)-1-pyrroline-5-carboxylate + a quinol + H(+) [RHEA:23784]

Pathway: L-proline degradation into L-glutamate (amino-acid degradation) in Kaustia mangrovi.
